Glycolate biosynthesis in Cupriavidus alkaliphilus

Class: Organic acid metabolism. Proteins placed by automatic annotation (unreviewed entries).

Sub-pathway: glycolate from 2-phosphoglycolate
Step 1 of 1: phosphoglycolate phosphatase (EC 3.1.3.18). Genes: FHX61_003165 (A0A7W4VBE2), FHX61_005073 (A0A7W4YT68)
  2-phosphoglycolate + H2O = glycolate + phosphate [RHEA:14369]
